Organism: Fragaria vesca
Source: MapMan bin assignment (PLAZA 5.0)

Genes assigned to this bin (1):
- FvH4_3g22121

MapMan bin: Photosynthesis > photophosphorylation > photosystem II > photosynthetic acclimation > non-photochemical quenching (NPQ) > qH-type antenna quenching > NPQ-regulatory lipocalin (LCNP)
Identifier: 1.1.1.5.3.2.1
Parent bin: Photosynthesis > photophosphorylation > photosystem II > photosynthetic acclimation > non-photochemical quenching (NPQ) > qH-type antenna quenching
